ATP-driven transport in Sinorhizobium fredii NGR234
Subsystem of EMBL GEMs Sinorhizobium fredii NGR234, a genome-scale metabolic model of Sinorhizobium fredii NGR234. It holds 3 reactions and 11 genes.
The model file names no subsystems; reactions are grouped by the subsystem or pathway that their identifiers have in BiGG, VMH, KEGG or MetaCyc, so a group may be only a fragment of its pathway.

1. L-arginine transport via ABC system, EC 3.6.3.21
   ATP [cytosol] + H2O [cytosol] + L-Arginine [extracellular space] => ADP [cytosol] + L-Arginine [cytosol] + H+ [cytosol] + Phosphate [cytosol]
   Genes: YP_002822387.1 and YP_002824394.1 and YP_002824396.1

2. Raffinose transport via ABC system (import)
   ATP [cytosol] + H2O [cytosol] + Raffinose [extracellular space] => ADP [cytosol] + H+ [cytosol] + Phosphate [cytosol] + Raffinose [cytosol]
   Genes: YP_002823513.1 and YP_002823761.1 and YP_002827058.1

3. L-threonine transport via ABC system
   ATP [cytosol] + H2O [cytosol] + L-Threonine [extracellular space] => ADP [cytosol] + H+ [cytosol] + Phosphate [cytosol] + L-Threonine [cytosol]
   Genes: YP_002823846.1 and YP_002824468.1 and YP_002825094.1 and YP_002827028.1 and YP_002827030.1